Organism: Cellulophaga fucicola. Proteins placed by automatic annotation (unreviewed entries).

Sub-pathway: L-lysine from L-alpha-aminoadipate (fungal route)
Step 3 of 3: saccharopine dehydrogenase (NAD(+), L-lysine-forming) (EC 1.5.1.7). Genes: SAMN05660313_01396 (A0A1K1NV98)
  L-saccharopine + NAD(+) + H2O = L-lysine + 2-oxoglutarate + NADH + H(+) [RHEA:12440]

Pathway: L-lysine biosynthesis via AAA pathway (amino-acid biosynthesis) in Cellulophaga fucicola.
